Organism: Macleaya cordata. Proteins placed by automatic annotation (unreviewed entries).

Sub-pathway: UDP-alpha-D-xylose from UDP-alpha-D-glucuronate
Step 1 of 1: UDP-glucuronate decarboxylase (EC 4.1.1.35). Genes: BVC80_9091g150 (A0A200PWN7), BVC80_1651g9 (A0A200PZ61), BVC80_1835g757 (A0A200R6K2)
  UDP-alpha-D-glucuronate + H(+) = UDP-alpha-D-xylose + CO2 [RHEA:23916]

Not placed at a step:
Other members. Genes: BVC80_23g28 (A0A200PPS2), BVC80_1835g684 (A0A200R685), BVC80_1835g685 (A0A200R6E3)

Pathway: UDP-alpha-D-xylose biosynthesis (nucleotide-sugar biosynthesis) in Macleaya cordata.
